Riboflavin metabolism in Brucella suis biovar 1 (strain 1330)
Subsystem of Path2Models BMID000000142422, a genome-scale metabolic model of Brucella suis biovar 1 (strain 1330). It holds 10 reactions and 7 genes.
The model assigns no subsystems; reactions are grouped by the KEGG pathway of their KEGG reaction, so a group may be only a fragment of its pathway. Arrows are two-way because the pipeline did not curate directions.

1. ATP:FMN adenylyltransferase, EC 2.7.7.2
   H(+) + ATP + flavin mononucleotide <=> diphosphate(3-) + FAD  (intracellular)
   Genes: BS1330_II0198

2. GTP 7,8-8,9-dihydrolase (diphosphate-forming), EC 3.5.4.25
   3 H2O + GTP <=> 2 H(+) + diphosphate(3-) + formate + 2,5-diamino-4-hydroxy-6-(5-phosphonatoribosylamino)pyrimidine(3-)  (intracellular)
   Genes: BS1330_I0430

3. 2,5-Diamino-6-hydroxy-4-(5-phosphoribosylamino)-pyrimidine 2-aminohydrolase, EC 3.5.4.26
   H(+) + H2O + 2,5-diamino-4-hydroxy-6-(5-phosphonatoribosylamino)pyrimidine(3-) <=> NH4(+) + 5-amino-6-(5-phospho-D-ribosylamino)uracil  (intracellular)
   Genes: BS1330_I0763

4. 5-amino-6-(5-phosphoribitylamino)uracil:NADP+ 1'-oxidoreductase, EC 1.1.1.193
   H(+) + 5-amino-6-(5-phospho-D-ribosylamino)uracil + NADPH <=> 5-amino-6-(5-phospho-D-ribitylamino)uracil + NADP(+)  (intracellular)
   Genes: BS1330_I0763

5. D-ribulose 5-phosphate formate-lyase (L-3,4-dihydroxybutan-2-one 4-phosphate-forming), EC 4.1.99.12
   H(+) + 1-deoxy-L-glycero-tetrulose 4-phosphate + formate <=> D-ribulose 5-phosphate(2-)  (intracellular)
   Genes: BS1330_I0430

6. ATP:riboflavin 5'-phosphotransferase, EC 2.7.1.26
   H(+) + flavin mononucleotide + ADP <=> riboflavin + ATP  (intracellular)
   Genes: BS1330_II0198

7. 6,7-Dimethyl-8-(1-D-ribityl)lumazine:6,7-dimethyl-8-(1-D-ribityl)lumazine 2,3-butanediyltransferase, EC 2.5.1.9
   H(+) + riboflavin + 5-amino-6-(D-ribitylamino)uracil <=> H(+) + 2 6,7-dimethyl-8-(1-D-ribityl)lumazine  (intracellular)
   Genes: BS1330_I0764

8. 5-amino-6-(D-ribitylamino)uracil butanedionetransferase, EC 2.5.1.78, 2.5.1.9
   H(+) + 6,7-dimethyl-8-(1-D-ribityl)lumazine + 2 H2O + phosphate <=> H(+) + 1-deoxy-L-glycero-tetrulose 4-phosphate + 5-amino-6-(D-ribitylamino)uracil  (intracellular)
   Genes: BS1330_I0765 or BS1330_II0688

9. CTP:riboflavin 5'-phosphotransferase, EC 2.7.1.161
   H(+) + CDP + flavin mononucleotide <=> riboflavin + CTP(3-)  (intracellular)
   Genes: BS1330_II0198

10. R09083, EC 1.14.99.40
   5,6-dimethylbenzimidazole + H2O + D-erythrose 4-phosphate(2-) <=> FMNH2 + dioxygen  (intracellular)
   Genes: BS1330_II1046

Genes: BS1330_I0430, BS1330_II0198, BS1330_I0763, BS1330_I0765, BS1330_II0688, BS1330_I0764, BS1330_II1046